Thiamine diphosphate biosynthesis in Legionella septentrionalis

Class: Cofactor biosynthesis. Proteins placed by automatic annotation (unreviewed entries).

Sub-pathway: 4-methyl-5-(2-phosphoethyl)-thiazole from 5-(2-hydroxyethyl)-4-methylthiazole
Step 1 of 1: hydroxyethylthiazole kinase (EC 2.7.1.50). Genes: thiM (EKM59_08075, A0A3S0VMQ7)
  5-(2-hydroxyethyl)-4-methylthiazole + ATP = 4-methyl-5-(2-phosphooxyethyl)-thiazole + ADP + H(+) [RHEA:24212]

Sub-pathway: thiamine phosphate from 4-amino-2-methyl-5-diphosphomethylpyrimidine and 4-methyl-5-(2-phosphoethyl)-thiazole
Step 1 of 1: thiamine phosphate synthase (EC 2.5.1.3). Genes: thiE (EKM59_08080, A0A433JIA2)
  4-methyl-5-(2-phosphooxyethyl)-thiazole + 4-amino-2-methyl-5-(diphosphooxymethyl)pyrimidine + H(+) = thiamine phosphate + diphosphate [RHEA:22328]
  2-[(2R,5Z)-2-carboxy-4-methylthiazol-5(2H)-ylidene]ethyl phosphate + 4-amino-2-methyl-5-(diphosphooxymethyl)pyrimidine + 2 H(+) = thiamine phosphate + CO2 + diphosphate [RHEA:47844]
  2-(2-carboxy-4-methylthiazol-5-yl)ethyl phosphate + 4-amino-2-methyl-5-(diphosphooxymethyl)pyrimidine + 2 H(+) = thiamine phosphate + CO2 + diphosphate [RHEA:47848]

Sub-pathway: thiamine diphosphate from thiamine phosphate
Step 1 of 1: thiamine-phosphate kinase (EC 2.7.4.16). Genes: thiL (EKM59_09855, A0A433JHA9)
  thiamine phosphate + ATP = thiamine diphosphate + ADP [RHEA:15913]

Not placed at a step:
Other members. Genes: thiD (EKM59_08070, A0A3S1CKZ4)
